MapMan bin: Cell cycle organisation > germline development > male germ cell division
Species: Carica papaya
Database: MapMan bin assignment (PLAZA 5.0)
Identifier: 13.7.1
Parent bin: Cell cycle organisation > germline development
Child terms with annotated genes: Cell cycle organisation > germline development > male germ cell division > transcription factor (DUO1) (1); Cell cycle organisation > germline development > male germ cell division > regulatory factor (DAZ) (1); Cell cycle organisation > germline development > male germ cell division > regulatory factor (DUO3) (1); Cell cycle organisation > germline development > male germ cell division > E3 ubiquitin protein ligase (APD) (2)

Cell cycle organisation > germline development > male germ cell division > transcription factor (DUO1) (1):
Cpa.g.sc37.96

Cell cycle organisation > germline development > male germ cell division > regulatory factor (DAZ) (1):
Cpa.g.sc20.205

Cell cycle organisation > germline development > male germ cell division > regulatory factor (DUO3) (1):
- Cpa.g.c46709

Cell cycle organisation > germline development > male germ cell division > E3 ubiquitin protein ligase (APD) (2):
- Cpa.g.sc11.143
- Cpa.g.sc112.25
